Organism: Nitrosomonas marina. Proteins placed by automatic annotation (unreviewed entries).

Member: 6-carboxytetrahydropterin synthase (EC 4.1.2.50). Genes: SAMN05216326_1366 (A0A1I0FBS5)
  7,8-dihydroneopterin 3'-triphosphate + H2O = 6-carboxy-5,6,7,8-tetrahydropterin + triphosphate + acetaldehyde + 2 H(+) [RHEA:27966]
Member: 7-carboxy-7-deazaguanine synthase (EC 4.3.99.3). Genes: queE (SAMN05216326_11073, A0A1I0BFD6)
  6-carboxy-5,6,7,8-tetrahydropterin + H(+) = 7-carboxy-7-carbaguanine + NH4(+) [RHEA:27974]
Member: 7-cyano-7-deazaguanine synthase (EC 6.3.4.20). Genes: queC (SAMN05216326_11072, A0A1I0BG56)
  7-carboxy-7-carbaguanine + NH4(+) + 2 ATP = 7-cyano-7-carbaguanine + 2 AMP + 2 diphosphate + 2 H(+) [RHEA:27982]

Pathway: 7-cyano-7-deazaguanine biosynthesis (purine metabolism) in Nitrosomonas marina.
